Organism: Chimaeribacter arupi. Proteins placed by automatic annotation (unreviewed entries).

Sub-pathway: IMP from hypoxanthine
Step 1 of 1: hypoxanthine phosphoribosyltransferase (EC 2.4.2.8). Genes: CYR34_15740 (A0A2N5EKH3)
  IMP + diphosphate = hypoxanthine + 5-phospho-alpha-D-ribose 1-diphosphate [RHEA:17973]
  GMP + diphosphate = guanine + 5-phospho-alpha-D-ribose 1-diphosphate [RHEA:25424]

Sub-pathway: IMP from inosine
Step 1 of 1: inosine kinase (EC 2.7.1.73). Genes: gsk (CYR34_06340, A0A2N5EQK5)
  inosine + ATP = IMP + ADP + H(+) [RHEA:21140]
  guanosine + ATP = GMP + ADP + H(+) [RHEA:27710]

Pathway: IMP biosynthesis via salvage pathway (purine metabolism) in Chimaeribacter arupi.
